Organism: Chlamydomonas reinhardtii. PlantSEED functional roles with their genes and reactions; genes were assigned by protein similarity to curated Arabidopsis enzymes.

Diacylglycerol cholinephosphotransferase (EC 2.7.8.2)
  genes: Cre12.g538450.t1.2
  CDPcholine + 1,2-Diacyl-sn-glycerol <=> CMP + H+ + Lecithin
Phosphoethanolamine N-methyltransferase (EC 2.1.1.103)
  genes: Cre01.g029000.t1.2
  S-Adenosyl-L-methionine + Phosphoethanolamine <=> S-Adenosyl-homocysteine + H+ + N-Methylethanolamine phosphate
  S-Adenosyl-homocysteine + H+ + Phosphocholine => S-Adenosyl-L-methionine + Phosphodimethylethanolamine
  S-Adenosyl-L-methionine + N-Methylethanolamine phosphate <=> S-Adenosyl-homocysteine + H+ + Phosphodimethylethanolamine

PlantSEED subsystem: Phosphatidylcholine biosynthesis.
Class: Lipids
MetaCyc pathways covered: phosphatidylcholine biosynthesis I; phosphatidylcholine biosynthesis II; phosphatidylcholine biosynthesis III; phosphatidylcholine biosynthesis IV